Organism: Vanilla planifolia
Source: MapMan bin assignment (PLAZA 5.0)

Subgroup 1 (5):
HPP92_001040, HPP92_006747, HPP92_012693, HPP92_023264, HPP92_023302

Subgroup 2 (1):
HPP92_017364

MapMan bin: Cell wall organisation > hemicellulose > xylan > biosynthesis > xylosyltransferase activities
Identifier: 21.2.2.1.3
Parent bin: Cell wall organisation > hemicellulose > xylan > biosynthesis
Child terms with annotated genes: Cell wall organisation > hemicellulose > xylan > biosynthesis > xylosyltransferase activities > xylosyltransferase (IRX9) (5); Cell wall organisation > hemicellulose > xylan > biosynthesis > xylosyltransferase activities > xylosyltransferase (IRX14) (1)
